Organism: Durio zibethinus
Source: MapMan bin assignment (PLAZA 5.0)

Genes assigned to this bin (2):
- Duzib150G0683
- Duzib187G0943

MapMan bin: Lipid metabolism > galactolipid and sulfolipid biosynthesis > UDP-sulfoquinovose synthase
Identifier: 5.3.6
Parent bin: Lipid metabolism > galactolipid and sulfolipid biosynthesis
